# Migut.J00247 targets

Organism: Mimulus guttatus
Source: PlantRegMap
Method: promoter scan with the factor's binding motif, no further support

Genes with the motif in their promoter (233):
Migut.A00109, Migut.A00153, Migut.A00193, Migut.A00245, Migut.A00531, Migut.A00635, Migut.A00747, Migut.A00753, Migut.A00780, Migut.A00837, Migut.A00924, Migut.A01054, Migut.A01088, Migut.B00266, Migut.B00267, Migut.B00275, Migut.B00475, Migut.B00523, Migut.B00749, Migut.B00782, Migut.B00802, Migut.B00859, Migut.B00925, Migut.B00962, Migut.B00976,
Migut.B00978, Migut.B01106, Migut.B01111, Migut.B01127, Migut.B01241, Migut.B01252, Migut.B01380, Migut.B01494, Migut.B01574, Migut.B01805, Migut.C00148, Migut.C00158, Migut.C00186, Migut.C00205, Migut.C00316, Migut.C00494, Migut.C00555, Migut.C00773, Migut.C01060, Migut.D00488, Migut.D00532, Migut.D00727, Migut.D00788, Migut.D00927, Migut.D01311,
Migut.D01315, Migut.D01316, Migut.D01317, Migut.D01780, Migut.D01927, Migut.D02090, Migut.D02101, Migut.D02200, Migut.D02281, Migut.D02282, Migut.D02396, Migut.D02508, Migut.D02581, Migut.E00078, Migut.E00112, Migut.E00204, Migut.E00536, Migut.E00600, Migut.E00676, Migut.E00734, Migut.E00952, Migut.E00978, Migut.E01024, Migut.E01035, Migut.E01114,
Migut.E01481, Migut.E01512, Migut.E01534, Migut.E01808, Migut.F00275, Migut.F00299, Migut.F00387, Migut.F00474, Migut.F01082, Migut.F01088, Migut.F01467, Migut.F01539, Migut.F01584, Migut.F01611, Migut.F01693, Migut.F01698, Migut.F01710, Migut.F01711, Migut.F01763, Migut.F01784, Migut.F02006, Migut.F02008, Migut.F02019, Migut.F02110, Migut.F02139,
Migut.F02140, Migut.G00099, Migut.G00116, Migut.G00206, Migut.G00414, Migut.G00433, Migut.G00453, Migut.G00503, Migut.G00678, Migut.G00757, Migut.G01095, Migut.G01230, Migut.H00126, Migut.H00215, Migut.H00230, Migut.H00353, Migut.H00383, Migut.H00691, Migut.H01042, Migut.H01237, Migut.H01286, Migut.H01395, Migut.H01484, Migut.H01523, Migut.H01585,
Migut.H01596, Migut.H01621, Migut.H01645, Migut.H01651, Migut.H01661, Migut.H02018, Migut.H02252, Migut.H02277, Migut.H02295, Migut.I00090, Migut.I00416, Migut.I00647, Migut.I00675, Migut.I01103, Migut.J00087, Migut.J00332, Migut.J00437, Migut.J00618, Migut.J00724, Migut.J01162, Migut.J01227, Migut.J01328, Migut.J01568, Migut.J01734, Migut.J01812,
Migut.J01817, Migut.K00082, Migut.K00144, Migut.K00184, Migut.K00300, Migut.K00348, Migut.K00434, Migut.K00663, Migut.K00789, Migut.K00973, Migut.K01002, Migut.K01062, Migut.K01461, Migut.K01462, Migut.K01498, Migut.L00233, Migut.L00373, Migut.L00485, Migut.L00654, Migut.L00750, Migut.L00772, Migut.L00967, Migut.L01032, Migut.L01199, Migut.L01351,
Migut.L01352, Migut.L01476, Migut.L01549, Migut.L01577, Migut.L01631, Migut.L01755, Migut.L01909, Migut.M00148, Migut.M00214, Migut.M00290, Migut.M00324, Migut.M00669, Migut.M00998, Migut.M01045, Migut.M01109, Migut.M01138, Migut.M01281, Migut.M01315, Migut.M01358, Migut.M01481, Migut.M01486, Migut.M01666, Migut.M01797, Migut.M01810, Migut.N00076,
Migut.N00370, Migut.N00439, Migut.N00480, Migut.N00500, Migut.N00542, Migut.N00593, Migut.N00793, Migut.N00883, Migut.N01095, Migut.N01176, Migut.N01238, Migut.N01650, Migut.N01806, Migut.N01862, Migut.N01920, Migut.N01995, Migut.N02083, Migut.N02110, Migut.N02222, Migut.N02248, Migut.N02363, Migut.N02386, Migut.N02436, Migut.N02505, Migut.N02566,
Migut.N02647, Migut.N02694, Migut.N02738, Migut.N03005, Migut.N03101, Migut.N03102, Migut.N03283, Migut.O00235
